LPS core biosynthesis in Cognatundibacterium oligocarboniphilum

Class: Bacterial outer membrane biogenesis. Proteins placed by automatic annotation (unreviewed entries).

Member: lipid IVA 3-deoxy-D-manno-octulosonic acid transferase (EC 2.4.99.12). Genes: waaA (HV832_11785, A0A850QM97)
  lipid IVA (E. coli) + CMP-3-deoxy-beta-D-manno-octulosonate = alpha-Kdo-(2->6)-lipid IVA (E. coli) + CMP + H(+) [RHEA:28066]
